Hexose metabolism in Treponema vincentii F0403

Class: Carbohydrate metabolism. Proteins placed by automatic annotation (unreviewed entries).

Member: aldose 1-epimerase (EC 5.1.3.3). Genes: HMPREF1222_00962 (S3L9N4)
  alpha-D-glucose = beta-D-glucose [RHEA:10264]
